Pathway: Exopolysaccharide biosynthesis - Methanothermobacter sp. THM-1
KEGG pathway mthm00543
Organism: Methanothermobacter sp. THM-1 (Prokaryotes > Archaea > Methanobacteriota > Methanothermobacter)
Projected from a reference pathway through KEGG orthologs, so not all of it need apply to this organism.
Class: Metabolism > Glycan biosynthesis and metabolism

## Genes
- FZP57_03500: hypothetical protein [K16710]
